Organism: Pigmentiphaga kullae. Proteins placed by automatic annotation (unreviewed entries).

Member: glycine hydroxymethyltransferase (EC 2.1.2.1). Genes: glyA (EV675_5835, A0A4Q7N719)
  (6R)-5,10-methylene-5,6,7,8-tetrahydrofolate + glycine + H2O = (6S)-5,6,7,8-tetrahydrofolate + L-serine [RHEA:15481]
Member: methylenetetrahydrofolate reductase (NADH) (EC 1.5.1.54); methylenetetrahydrofolate reductase [NAD(P)H] (EC 1.5.1.20). Genes: EV675_0472 (A0A4Q7NHK1)
  (6S)-5-methyl-5,6,7,8-tetrahydrofolate + NAD(+) = (6R)-5,10-methylene-5,6,7,8-tetrahydrofolate + NADH + H(+) [RHEA:19821]
Member: methylenetetrahydrofolate dehydrogenase (NADP(+)) (EC 1.5.1.5); methenyltetrahydrofolate cyclohydrolase (EC 3.5.4.9). Genes: folD (EV675_4023, A0A4Q7NEI4)
  (6R)-5,10-methylene-5,6,7,8-tetrahydrofolate + NADP(+) = (6R)-5,10-methenyltetrahydrofolate + NADPH [RHEA:22812]
  (6R)-5,10-methenyltetrahydrofolate + H2O = (6R)-10-formyltetrahydrofolate + H(+) [RHEA:23700]

Pathway: tetrahydrofolate interconversion (one-carbon metabolism) in Pigmentiphaga kullae.
